Polypeptide chain elongation in Pneumocystis wakefieldiae

Class: Protein biosynthesis. Proteins placed by automatic annotation (unreviewed entries).

Member. Genes: MERGE_003074 (A0A899GBH5)
  ATP + H2O = ADP + phosphate + H(+) [RHEA:13065]
Other members. Genes: MEF1 (MERGE_001343, A0A899G217)
